npff
Organism: Xenopus tropicalis

Receptors in cell-cell communication lists:
1. mas1: listed by ConnectomeDB2025; inferred from the human pair; PMID 25068582
2. npffr1: listed by ConnectomeDB2025; inferred from the human pair; PMID 11024015, 11481330, 12242085, 17011599
3. npffr2: listed by ConnectomeDB2025; inferred from the human pair; PMID 10851242, 11024015, 11481330, 12609745